One subsystem of Gut microbiome atlas model msp_0622, a genome-scale metabolic model of unclassified Christensenellaceae-Catabacteriaceae (metagenomic species pangenome msp_0622): 8 reactions.
The model file names no subsystems; reactions are grouped by the subsystem or pathway that their identifiers have in BiGG, VMH, KEGG or MetaCyc, so a group may be only a fragment of its pathway.

reaction | equation | compartment | EC | gene rule | PMID
UDP-N-acetylmuramoyl-L-alanyl-D-glutamyl-L-lysine:alanyl-D-alanine | ATP + Ala-Ala + UDP-N-acetylmuramoyl-L-alanyl-D-glutamyl-L-lysine => ADP + Phosphate + H+ + UDP-N-acetylmuramoyl-L-alanyl-D-glutamyl-L-lysyl-D-alanyl-D-alanine | cytosol | 6.3.2.10 | - | -
UDP-N-acetylmuramoyl-L-alanyl-D-glutamyl-L-lysine:alanyl-D-alanine | ATP + Ala-Ala + UDP-N-acetylmuramoyl-L-alanyl-gamma-D-glutamyl-L-lysine => ADP + Phosphate + H+ + UDPMurAc(oyl-L-Ala-D-gamma-Glu-L-Lys-D-Ala-D-Ala) | cytosol | 6.3.2.10 | - | -
UDPMurAc(oyl-L-Ala-D-gamma-Glu-L-Lys-D-Ala-D-Ala):undecaprenyl- | Undecaprenylphosphate + UDPMurAc(oyl-L-Ala-D-gamma-Glu-L-Lys-D-Ala-D-Ala) <=> UMP + MurAc(oyl-L-Ala-D-gamma-Glu-L-Lys-D-Ala-D-Ala)-diphospho- undecaprenol | cytosol | 2.7.8.13 | - | -
UDPMurAc(oyl-L-Ala-D-gamma-Glu-L-Lys-D-Ala-D-Ala):undecaprenyl- | Undecaprenylphosphate + UDP-N-acetylmuramoyl-L-alanyl-D-glutamyl-6-carboxy-L-lysyl-D-alanyl- D-alanine <=> UMP + Undecaprenyl-diphospho-N-acetylmuramoyl-L-alanyl-D-glutamyl-meso-2-6-diaminopimeloyl-D-alanyl-D-alanine | cytosol | 2.7.8.13 | - | -
UDP-N-acetylglucosamine-N-acetylmuramyl-(pentapeptide)pyrophosphoryl-undecaprenol N-acetylglucosamine transferase | UDP-N-acetylglucosamine + Undecaprenyl-diphospho-N-acetylmuramoyl-L-alanyl-D-glutamyl-meso-2-6-diaminopimeloyl-D-alanyl-D-alanine <=> UDP + Undecaprenyl-diphospho-N-acetylmuramoyl--N-acetylglucosamine-L-ala-D-glu-meso-2-6-diaminopimeloyl-D-ala-D-ala | cytosol | 2.4.1.227 | - | -
UDP-N-acetylglucosamine-N-acetylmuramyl-(pentapeptide)pyrophosphoryl-undecaprenol N-acetylglucosamine transferase | UDP-N-acetylglucosamine + MurAc(oyl-L-Ala-D-gamma-Glu-L-Lys-D-Ala-D-Ala)-diphospho- undecaprenol <=> UDP + Undecaprenyl-diphospho-N-acetylmuramoyl-(N-acetylglucosamine)-L-alanyl-gamma-D-glutamyl-L-lysyl-D-alanyl-D-alanine | cytosol | 2.4.1.227 | - | -
Undecaprenyl-diphospho-N-acetylmuramoyl-(N-acetylglucosamine)- | ATP + NH3 + Undecaprenyl-diphospho-N-acetylmuramoyl-(N-acetylglucosamine)-L-alanyl-gamma-D-glutamyl-L-lysyl-D-alanyl-D-alanine => ADP + Phosphate + H+ + Undecaprenyl-diphospho-N-acetylmuramoyl-(N-acetylglucosamine)-L-alanyl-D-isoglutaminyl-L-lysyl-D-alanyl-D-alanine | cytosol | 6.3.1.2 | - | -
Undecaprenyl-diphosphate phosphohydrolase | H2O + Bactoprenyl diphosphate => Phosphate + H+ + Undecaprenylphosphate | cytosol | 3.6.1.27 | - | -

Subsystem: Peptidoglycan biosynthesis